D-ribose degradation in Thalassovita mangrovi

Class: Carbohydrate metabolism. Proteins placed by automatic annotation (unreviewed entries).

Sub-pathway: D-ribose 5-phosphate from beta-D-ribopyranose
Step 2 of 2: ribokinase (EC 2.7.1.15). Genes: rbsK (GR167_08650, A0A6L8LNY9)
  D-ribose + ATP = D-ribose 5-phosphate + ADP + H(+) [RHEA:13697]
